Organism: Sedimenticola selenatireducens. Proteins placed by automatic annotation (unreviewed entries).

Sub-pathway: L-serine from 3-phospho-D-glycerate
Step 2 of 3: phosphoserine transaminase (EC 2.6.1.52). Genes: serC (FHP88_11865, A0A558DRI1)
  O-phospho-L-serine + 2-oxoglutarate = 3-phosphooxypyruvate + L-glutamate [RHEA:14329]
  4-(phosphooxy)-L-threonine + 2-oxoglutarate = (R)-3-hydroxy-2-oxo-4-phosphooxybutanoate + L-glutamate [RHEA:16573]
Step 3 of 3: phosphoserine phosphatase (EC 3.1.3.3). Genes: serB (FHP88_06165, A0A557SHW6)
  O-phospho-D-serine + H2O = D-serine + phosphate [RHEA:24873]
  O-phospho-L-serine + H2O = L-serine + phosphate [RHEA:21208]

Pathway: L-serine biosynthesis (amino-acid biosynthesis) in Sedimenticola selenatireducens.
